# Carbohydrate metabolism > starch metabolism > biosynthesis > plastidial phosphoglucomutase

Organism: Erigeron canadensis
Source: MapMan bin assignment (PLAZA 5.0)

Genes assigned to this bin (1):
- ECA232G3070

Identifier: 3.2.2.2
Parent bin: Carbohydrate metabolism > starch metabolism > biosynthesis
